# Lipid metabolism

Organism: Brassica napus
Source: MapMan bin assignment (PLAZA 5.0)

Lipid metabolism > fatty acid biosynthesis (429):
C04p18980, A06p04730, A07p19120, C03p88420, A02p13160, A07p06340, C09p66260, A09p04620, C03p41340, A07p05400, C07p60490, C09p25710, A04p25260, C08p49960, C06p35730, C04p04690, C03p36220, C03p52900, C03p04930, A05p42560, A02p28010, A03p04570, C07p07390, C05p02430, C04p20760,
A04p16740, C03p55650, A06p06880, C05p25810, A03p05080, C04p59110, C09p21320, C05p25020, C05p00810, C09p60770, A10p03590, C09p72240, C08p03370, A05p01070, A09p05160, C03p05810, C07p09430, A09p68910, A03p64660, A02p17220, C05p51840, C08p00940, A09p16860, C08p02510, C05p04660,
C02p09340, C03p54990, A01p04180, C05p50330, C05p56660, A09p04820, C04p22680, C03p19860, A03p29930, C08p31420, C02p04300, C03p20670, C05p50540, C07p08700, C05p55690, C09p43440, A03p39540, C07p39420, A03p39500, C08p42590, C09p04940, A09p25070, C06p02460, A07p07250, C03p29110,
C03p54450, A08p36000, A09p67150, A03p24830, C05p06610, C03p53280, C08p02560, A04p08090, C02p28870, A09p32080, A02p19640, A01p21410, A01p38250, C05p28950, C02p47250, A05p33550, C04p56000, A09p59330, C04p70700, C03p56910, A07p12150, C03p08190, A03p36930, C07p18020, A08p36020,
A03p09600, C04p09620, C02p32170, C05p08360, A03p53450, A09p39810, A06p36450, A07p12080, C09p12920, C09p56410, A07p08530, C08p02540, A08p26540, A03p24420, C05p04380, A04p21720, C09p33780, C05p25890, A01p26450, C02p23370, A09p55360, C09p15600, A08p24700, C05p17860, A09p67160,
C07p13300, C09p71850, C06p42300, A09p65860, C09p24520, A04p24350, A05p07970, A02p04440, A07p34280, C02p47230, A03p34690, BNapus_Darmor_BZH_scaffold_38p01810, A09p65150, A05p33740, A02p11510, C01p48140, A09p67140, C02p44250, A10p27090, A07p40630, A05p12890, A08p35100, C09p20800, A10p31230, C01p20460,
C02p24860, C03p05130, C09p33760, A09p48250, C08p30520, A05p33530, C09p40220, C02p21280, C09p48290, A04p34540, C04p57840, A02p31460, A10p31570, A04p10180, A04p16290, C03p73480, A07p40600, A05p24850, A02p29820, A09p13150, A09p22220, C08p10120, A06p47730, A03p43350, A10p05040,
A05p33560, C02p18190, C08p10100, C06p48970, C03p48520, C04p16910, C04p58830, A08p16770, A04p08970, BNapus_Darmor_BZH_scaffold_122p00100, C04p62320, A01p15870, A02p01140, C08p51440, A01p13670, C09p32060, A04p08330, A09p38720, C03p85720, A07p31980, A05p37230, C07p39910, A05p01140, A02p03500, C06p32990,
A09p57700, C09p05200, A10p04720, C05p00840, A10p02850, A08p34590, BNapus_Darmor_BZH_scaffold_38p02150, A09p20330, A10p21680, A08p07970, A09p26400, A09p36380, C03p44720, C09p52960, A05p41550, A09p16150, C03p62470, A10p00770, C07p55050, C08p40900, A03p16680, C03p24770, A05p45230, C04p51280, C04p05580,
C08p01110, C07p46830, C01p26750, C08p53460, A06p04920, A09p67130, C08p49090, A05p04770, C04p61170, A03p08480, C03p85730, A05p34090, A03p15080, C07p51780, BNapus_Darmor_BZH_scaffold_99p00120, A03p43090, A09p10940, C04p51290, A01p07240, A07p28680, A10p17550, A08p34580, A08p35450, A10p05070, A08p16760,
A03p39510, C05p02600, C08p53480, A02p38110, A05p15240, A10p14060, A03p04440, C03p40230, A02p14430, C04p20390, C02p57370, A05p03930, A09p68890, A03p21030, A10p11000, C05p17660, C08p02490, C07p01800, C06p11500, C07p42040, A07p30830, A02p00360, A02p06030, A04p22970, A07p32770,
C01p48510, C07p18120, C07p10960, A06p15410, C05p62240, A03p39990, A05p33330, C01p48710, C03p19640, A03p18280, C09p42660, C08p38280, A08p33810, C04p42010, A09p19430, C05p38560, A09p39390, BNapus_Darmor_BZH_scaffold_122p00130, C09p28380, C03p39750, C06p47700, C05p50510, A05p15460, C04p72300, C01p16550,
C05p56940, A02p05780, C07p62060, A03p44070, C04p42850, A03p57020, A02p15130, A10p02650, A08p20580, C01p23150, C08p13910, C03p17590, C09p33590, C04p20350, C07p34880, C08p12850, A03p55720, C03p09880, A01p37930, C02p57330, A03p45730, A03p09810, C08p51410, A03p44800, A03p07200,
C08p12790, C02p02430, C06p37570, C02p08300, A10p22830, C04p01210, A09p49110, C03p29610, A10p00800, A10p22820, C05p50550, C09p19490, C09p61670, C03p42160, A08p20590, C01p33680, C09p28000, A08p36950, C09p59400, A06p46020, A04p22670, A01p18190, C08p12750, C05p04370, C02p43520,
A03p62770, C09p32070, A03p07750, C04p50770, C03p08970, A03p44380, A07p29130, A08p19000, A09p38790, C06p38980, A06p15580, BNapus_Darmor_BZH_scaffold_118p00100, A05p38120, A01p32160, C02p57030, C03p21330, C05p04630, A09p17220, A06p42430, C03p76400, C05p04360, A03p17530, C08p11550, C05p24590, C09p66790,
C01p23190, A03p16880, A03p48740, A02p37870, A08p36120, C03p56920, C09p75750, A09p26630, C01p04550, C06p49000, C09p29580, C07p26290, C09p05580, C06p32290, A03p33960, C05p50750, C05p05830, A10p04710, C07p53950, C04p43660, C07p29510, C01p41180, A10p23420, A08p19010, C03p47900,
A07p04570, C04p41750, C08p10140, A04p20290, A01p13660, C01p08000, C04p01300, A06p38910, C08p02390, A03p11220, C01p19810, A01p38400, A05p14240, BNapus_Darmor_BZH_scaffold_118p00090, C02p19160, C02p05320, A05p37870, A03p33050, A05p38140, A06p05500, C05p60750, A03p39520, A02p10990, C03p47920, A07p00790,
BNapus_Darmor_BZH_scaffold_114p00290, C08p51430, A10p19960, C03p11390

Lipid metabolism > glycerolipid biosynthesis (314):
A01p07820, C01p46180, C05p00430, A04p29210, C06p24660, A02p02080, A03p22010, A06p44010, C03p06430, A08p17770, C06p16580, C02p05880, A04p31090, C09p15520, A07p01320, A05p31830, C02p03320, C07p46350, C09p56220, C01p19380, C01p21590, A08p07460, A05p37940, A06p11110, C01p29020,
A06p37970, C09p15350, A07p44820, C09p64030, C06p35100, C03p67360, A03p60090, C08p18140, C02p62920, C07p55950, A01p23390, A02p01460, A05p39280, C09p18950, C09p11850, C03p84250, A07p22410, C05p36530, A09p67500, A01p05100, A05p33580, A09p52830, C03p25500, C02p36870, A09p61570,
C08p05240, A09p12360, C03p30180, C01p25880, C03p14840, A09p12050, C03p21120, C06p32940, A01p15480, A05p25130, C09p33070, C02p35870, A09p01410, C03p62670, C06p52570, C07p25440, A06p04340, A01p13840, C05p39140, A01p17230, A08p02930, C01p16860, A05p10010, C09p48220, C07p46040,
A02p18400, A10p17830, A10p24640, C04p66430, A10p00400, C03p26090, C06p45740, C04p17370, C08p46370, C06p03200, A03p12630, C08p51780, A04p29500, A05p16960, A03p05510, A06p44630, C04p09580, A09p29360, C04p67160, A07p14330, C03p49820, A09p69180, A09p48060, A05p30710, C09p20220,
C01p03650, A03p57770, A09p61600, C08p39290, C05p31130, C06p48490, C03p47880, A09p60220, A04p30630, C05p50570, A05p13050, C09p15530, A09p19130, A07p17510, C08p09160, A07p09830, C04p08900, C06p11950, C06p46340, A02p22330, C08p53740, C01p48640, A01p13700, A01p00580, C09p75760,
A03p23320, C09p37420, A02p42970, C02p06330, C09p44540, C04p64640, A10p01160, C02p05680, C05p16110, A05p45240, A08p04910, C06p22580, C04p66820, A09p50500, C07p34400, A10p05170, C03p22920, C07p58030, A05p40520, A01p03310, C05p48320, A09p34000, A03p18090, C08p21600, A07p37840,
C05p56720, A03p03530, C02p49610, C08p26130, A09p00510, C08p10650, A01p20580, C07p31620, A08p23440, C05p32860, A09p16270, A03p48320, A02p19660, A03p25050, C07p02710, A05p19700, A08p30780, C05p10630, A05p07930, A07p30330, C05p01190, C03p40220, A03p33040, A01p08510, A03p25290,
A09p58640, C09p63450, C06p47240, C07p46050, A02p44530, C06p47690, C05p04780, A08p09320, C03p17770, A09p12960, C01p27940, C09p14200, A07p44740, C03p38260, C09p53360, A07p40120, A07p01870, C09p49020, C04p37370, A08p20220, A10p25130, C05p47800, C08p41930, C05p11330, A03p67920,
C03p27850, C07p07810, A01p38300, A03p39480, A01p36430, A09p26060, C09p70720, A06p13590, A07p29110, C02p00780, C03p03980, A06p30360, A05p07440, C03p86820, A03p55080, C05p59630, C08p45180, A10p32790, C02p16260, C08p33220, A09p15710, C04p39670, BNapus_Darmor_BZH_scaffold_145p00180, C09p00350, C01p16590,
C01p08720, A08p28490, C06p53560, A09p62930, C04p02800, A02p09730, C04p12340, A07p38280, A03p31340, A09p32410, C07p19070, C09p14580, A06p09620, A07p43940, C04p24660, C06p29640, C09p19780, C09p73660, A04p27130, A06p09030, C03p29890, A10p30310, A06p42730, A07p26970, A07p17790,
C07p16920, C05p31600, A02p23100, A04p03010, C07p13040, A03p21510, C06p25760, A04p33950, A05p21820, C02p64930, C08p45160, C05p13230, C04p31030, C01p05580, A07p24370, C03p89930, C09p16730, C09p01530, C04p28640, C04p71760, A01p35590, A02p01670, C03p78130, A10p13980, A05p31490,
C02p30470, A04p04870, C07p53400, C01p26790, C01p09940, C03p53560, C02p52160, C08p30270, A09p09990, A02p33890, C01p09910, C05p46590, A03p48030, A10p14580, C07p07770, C02p32210, C07p40310, A09p23240, C08p43680, A01p18010, C01p45170, A04p10770, C04p68480, A01p22380, C01p00710,
A07p39030, C07p04000, A07p23560, A03p19660, A07p39470, C09p29990, C09p24130, C04p34800, C08p35570, A07p29760, C01p22830, A05p02360, C06p33950, C07p21100

Lipid metabolism > galactolipid and sulfolipid biosynthesis (39):
- A05p39490
- A03p00390
- C09p25410
- A09p48990
- C07p10400
- C09p74570
- C07p59470
- BNapus_Darmor_BZH_scaffold_118p00070
- A06p48210
- A01p42270
- C02p29520
- C05p56250
- A05p41510
- A01p42280
- C05p58510
- C04p25010
- C01p05650
- C02p17990
- A01p06500
- A01p05160
- C09p67290
- C07p58880
- C01p07170
- A09p20030
- A10p33660
- BNapus_Darmor_BZH_scaffold_38p01600
- C09p12230
- A05p37670
- A09p10290
- C08p31350
- A03p61760
- C09p00470
- C03p00550
- A09p00420
- A01p19180
- A02p06240
- C05p60710
- A03p60980
- A01p03650

Lipid metabolism > sphingolipid biosynthesis (123):
- A01p12290
- A07p25590
- A07p37950
- A03p20960
- C02p60850
- A09p69020
- C04p41290
- C06p45860
- A08p23460
- C02p47540
- A09p48820
- A01p40890
- A04p29050
- C06p27580
- C07p34350
- A06p27920
- A02p16030
- C08p31150
- A03p41130
- C04p63980
- C06p41270
- C06p43430
- C05p45910
- C01p44850
- C04p01830
- C08p53590
- A05p01620
- A10p31590
- A08p27210
- A02p40960
- C03p50210
- C01p31490
- A01p25220
- A03p64250
- C06p20400
- C04p50940
- C07p44100
- C03p72610
- A06p09630
- A04p07600
- C04p66290
- C06p25460
- A10p05150
- C07p61710
- A02p29990
- A02p33830
- A07p24150
- C08p16580
- C05p12040
- C03p78570
- C09p72260
- C03p10370
- C03p78100
- A03p08890
- A06p27910
- C09p17560
- BNapus_Darmor_BZH_scaffold_78p00820
- A07p35000
- A09p14510
- C08p51170
- C08p36420
- A04p23650
- A06p48370
- A05p08050
- A04p16420
- C04p38550
- C03p24690
- C05p00720
- C06p45870
- C04p14070
- A03p19300
- A09p59090
- C03p65960
- A09p53640
- C03p72640
- A03p19240
- A08p27200
- A07p00800
- A01p35340
- C01p14700
- A01p02390
- A04p05770
- A04p01020
- C01p02600
- C05p61190
- A02p30020
- A07p21050
- C09p32940
- A09p12640
- C03p65950
- C03p22440
- C07p63020
- A09p62920
- A09p25970
- C03p19110
- A03p16230
- C04p09910
- C02p52070
- C02p47490
- C04p60100
- C09p15000
- A04p28710
- A05p30340
- C08p42370
- C03p22490
- A05p10890
- A06p10260
- C02p01960
- C03p24680
- A07p36040
- C04p13980
- C08p46360
- C04p31240
- A09p66940
- C02p09920
- A06p34440
- C02p26610
- A02p04940
- A04p26560
- C05p04760
- A05p41940
- A10p00680
- C03p24620

Lipid metabolism > phytosterol biosynthesis (143):
- A01p14020
- A01p29810
- A01p34930
- A01p40010
- A01p41100
- A01p41130
- A01p41180
- A02p02120
- A02p09690
- A02p09700
- A02p09710
- A02p09720
- A02p25810
- A03p06150
- A03p14090
- A03p14100
- A03p14110
- A03p14120
- A03p14130
- A03p14140
- A03p14930
- A03p14940
- A03p27830
- A03p33040
- A03p35010
- A04p06560
- A04p08890
- A04p22410
- A04p26420
- A04p26430
- A05p03760
- A05p11180
- A05p20170
- A05p29300
- A05p41170
- A05p43370
- A05p45240
- A06p03260
- A06p06730
- A06p08230
- A06p16180
- A06p16400
- A06p16420
- A07p16050
- A07p21330
- A07p41650
- A08p03150
- A08p33320
- A08p34230
- A08p35680
- A09p29930
- A09p55330
- A09p55960
- A09p66450
- A09p68080
- A10p02520
- A10p05970
- A10p06480
- A10p07800
- A10p12580
- A10p12680
- A10p12690
- A10p12700
- A10p21310
- BNapus_Darmor_BZH_scaffold_109p00290
- BNapus_Darmor_BZH_scaffold_122p00080
- BNapus_Darmor_BZH_scaffold_122p00090
- BNapus_Darmor_BZH_scaffold_271p00020
- BNapus_Darmor_BZH_scaffold_78p00530
- BNapus_Darmor_BZH_scaffold_78p00580
- BNapus_Darmor_BZH_scaffold_78p00600
- BNapus_Darmor_BZH_scaffold_99p00100
- BNapus_Darmor_BZH_scaffold_99p00110
- C01p17160
- C01p37670
- C01p44340
- C01p51040
- C01p51050
- C01p51280
- C01p51290
- C01p51430
- C01p51460
- C02p06370
- C02p16160
- C02p16170
- C02p16180
- C02p16190
- C02p16240
- C02p41160
- C03p07160
- C03p16530
- C03p16550
- C03p16560
- C03p17420
- C03p33570
- C03p40190
- C03p40200
- C03p40210
- C03p42590
- C03p89630
- C04p04460
- C04p14530
- C04p25650
- C04p40000
- C04p42770
- C04p58560
- C04p63830
- C04p63840
- C05p02330
- C05p05450
- C05p08210
- C05p09790
- C05p18540
- C05p18900
- C05p18910
- C05p44820
- C05p50900
- C05p56480
- C05p60380
- C05p63070
- C06p00270
- C06p01850
- C06p05320
- C06p20860
- C06p50030
- C07p23420
- C07p53090
- C08p03010
- C08p13360
- C08p14820
- C08p38060
- C08p38270
- C08p38940
- C08p50600
- C08p52520
- C09p37870
- C09p45660
- C09p45980
- C09p46000
- C09p46010
- C09p46030
- C09p58770
- C09p75760

Lipid metabolism > lipid A biosynthesis (16):
- A01p08500
- A07p06670
- C03p89230
- A02p28310
- C07p10140
- C03p73180
- C01p09780
- C02p44890
- A08p19610
- C01p09900
- C09p73160
- A09p25520
- C01p09940
- A08p26780
- A10p32330
- C09p32430

Lipid metabolism > lipid degradation (350):
C02p59550, C03p44500, C06p24270, A06p08160, C03p61020, C07p42480, A08p36060, A05p41270, A05p38780, C09p14820, C07p01350, C01p25550, A07p32070, A02p21270, A02p03400, A03p37810, C03p55510, BNapus_Darmor_BZH_scaffold_117p00140, C04p05810, A03p27330, A03p17840, A03p58640, A08p36730, C04p18190, A02p26760,
C06p12280, C05p04560, A10p04980, A04p07490, A07p24330, A08p06160, A07p05390, A05p41290, A09p55000, A01p24750, C05p04640, C01p03210, A03p58590, A04p00210, C01p02050, C06p14970, A01p41890, A08p20630, A08p15660, A09p68590, C07p61350, A02p29780, C09p49300, C08p23650, C06p22460,
C04p19370, C05p62000, A05p04980, A05p32760, A09p47940, C08p30180, C05p04970, C03p21690, C02p03990, A04p00490, C04p67310, A08p10530, C06p50100, A04p04730, A10p00170, C03p89270, C04p69860, C05p49550, A04p32350, C08p02450, A01p31490, C05p04620, C03p81300, A04p20480, C01p40130,
C07p62150, C07p15220, C07p51250, A03p44680, A04p23270, A03p27540, C04p72910, C02p34550, C02p42560, C04p62590, C09p11320, A08p21670, A03p01490, A05p40520, C08p03000, C03p20910, C09p75170, A04p29150, A03p21970, C08p14110, A04p02380, C07p13670, A08p33670, A06p46080, A07p06460,
C03p74690, A08p21640, C03p01820, C05p53000, A03p17380, A09p32980, C03p26060, A04p17290, C06p12670, A05p14560, A09p36090, A09p51290, A05p02360, A07p09970, C08p06940, A01p08980, C02p31250, C04p09650, C07p49830, A08p19890, C03p83270, C01p10010, C01p12510, C08p34080, A10p07050,
C09p25670, A09p25400, C02p37310, C08p11110, C02p37880, A01p38350, A08p37610, C06p29160, C01p10520, C08p27060, A09p09570, A05p36750, A03p56290, A05p18240, C04p52100, A03p64800, A09p48160, C04p66360, C03p35600, A05p03320, A09p27270, A06p02490, A05p13830, C05p00210, C09p67810,
C04p30390, C06p37680, C09p25490, A06p37420, C03p41910, C05p60510, A06p19050, A07p45220, C04p31140, A05p43760, A07p01040, A08p13860, C07p40940, A01p01900, A07p45230, C03p31000, A07p08810, C03p20510, A03p42440, C03p51920, A07p22380, A08p07730, C04p41280, C05p60490, A06p00360,
BNapus_Darmor_BZH_scaffold_273p00070, C06p10140, A02p24040, A09p20090, C05p57790, C09p04530, C07p56580, A08p15120, A01p02890, C07p09620, A03p18590, A01p01890, A08p25960, A03p26010, C04p41140, C08p37910, A05p03250, A09p16630, C03p32860, A09p54690, A03p18490, C08p34070, C07p54540, A04p30490, A10p05390,
A05p36670, C04p30010, C02p56870, C05p55120, A05p32840, A10p05790, C04p25080, C06p41720, A01p25280, C09p20200, C07p48270, A10p07030, C03p90680, A03p22120, BNapus_Darmor_BZH_scaffold_162p00190, C08p37350, C04p67300, A02p39760, A05p44580, C08p01420, A03p23320, C01p02060, A07p26680, A09p51310, A07p23270,
C06p14130, C06p33900, A03p53470, A02p13250, A09p04280, C08p34090, C06p25730, C02p54480, A10p32090, A10p05050, A05p12490, A09p34710, C05p50620, A03p51410, A05p42070, A04p00960, C08p00150, A03p64790, A01p20370, C05p30730, C04p08530, A10p27710, A09p54460, C05p05310, A09p44980,
C02p47180, C08p53200, C04p03890, A04p35020, A09p08920, A03p29470, A02p18830, A06p07150, C09p72810, A06p26420, C09p10360, A06p07200, C08p06950, A09p18480, C02p01650, A10p05940, C08p10080, C05p05430, C01p16580, C03p27850, A10p05020, BNapus_Darmor_BZH_scaffold_78p00170, C04p33750, C01p31650, A02p37770,
A01p08570, A06p48160, A08p11110, A10p24270, C09p34600, C09p47080, C03p35650, A07p41720, C05p04120, A02p00090, A03p52810, A04p07590, A06p36100, A04p30500, C04p56250, C01p09400, A03p63880, C05p63340, A08p08610, A03p34450, C02p21430, C08p30420, C06p54060, C07p02200, A01p08360,
A03p50170, A08p19650, C07p62160, C03p80930, C04p59430, C04p02800, C06p54070, C01p48680, A05p07990, A06p31930, C03p42500, A10p14880, C09p62950, A08p02140, C05p59630, C04p37240, C05p41690, C02p01580, A05p18900, C03p33250, A02p23540, A03p34920, A05p07140, A07p39540, A05p27010,
A05p35050, A09p32690, C07p51800, A05p33620, C03p26190, C07p08650, A09p20250, C05p29430, A04p25450, C05p49470, C04p03930, A08p35690, C07p29440, C03p35640, C02p08160, A07p29720, C05p61300, C05p29320, A01p13690, C06p47780, C06p06590, C03p45870, C04p16110, A10p04510, A01p10570

Lipid metabolism > lipid trafficking (118):
C07p26900 A09p58580 A06p02870 A10p16620 A05p17690 C06p24380 A03p44290 A07p35110 A10p31200 A07p31840 A01p27930 A01p34370 A02p18150 A03p37780 C06p31170 C05p18230 C08p44510 C03p45850 C03p54700 A08p29510 A10p31930 C03p78380 A05p36720 C08p19710 A09p38390
A09p60910 A08p26110 A06p40840 A05p28330 C06p41160 A03p47380 A07p12700 C03p55340 C08p32650 A01p28860 C09p71820 C03p71950 A04p03220 A05p28600 A06p42680 C05p58710 C05p44010 C04p08990 C07p62850 A06p15920 BNapus_Darmor_BZH_scaffold_117p00170 A01p34360 A07p16000 C06p15770 A07p38860
C01p35440 A03p47410 A03p47340 C08p19910 C03p02330 C05p43820 C03p92200 A09p50200 A03p36050 A07p24060 C09p51820 C06p47010 C08p48920 A07p27920 C01p36520 C04p35100 C02p52190 A09p63220 C07p29310 A08p00010 C03p43690 A02p13190 A03p47320 A03p66120 C06p39030
A07p23330 C06p29870 C09p28240 C05p53820 A02p33930 A10p33480 A03p44540 C08p32680 A09p60350 C01p32620 A03p01970 A09p22110 C08p41870 A06p19880 A01p27790 C07p34440 C05p26390 A03p41780 A06p47370 C02p30180 A05p07510 C08p46710 C07p23370 C06p06010 C07p18890
C04p26310 C01p43770 A06p08540 C05p10140 C09p72640 A01p27720 A08p01040 A05p39670 C06p37410 C09p74380 C02p44780 A08p23300 C05p55170 C08p43840 C07p37040 A07p27130 A09p65080 C02p21350

Lipid metabolism > lipid droplet-associated activities (126):
- C09p69670
- A07p10400
- C09p69650
- A03p03380
- C01p20540
- A09p03480
- C08p18270
- C04p00100
- C03p03800
- BNapus_Darmor_BZH_scaffold_114p00030
- C07p40050
- A07p20260
- C05p61720
- C03p03820
- A10p22660
- C06p44700
- A07p31010
- A01p35870
- C03p76160
- C04p61550
- C05p47030
- A01p16390
- C08p09940
- A04p13450
- C06p38730
- A02p12660
- C03p03790
- C04p47220
- C07p28800
- A02p16780
- A03p07790
- C02p54410
- A09p36690
- A10p29310
- C02p28030
- A02p14190
- C05p61730
- A06p27170
- A01p17990
- A10p04250
- C07p47460
- C06p19050
- A08p21280
- A10p12520
- A07p32580
- A03p03340
- C05p03870
- C09p39880
- C07p45310
- C02p03150
- A03p18700
- C09p69640
- C06p36010
- A08p24870
- C03p33600
- A10p08250
- A02p03620
- C05p28460
- C09p45730
- A04p24650
- A03p49400
- C06p03750
- C09p60610
- C02p03200
- A04p25670
- C09p39540
- C01p12970
- C09p69660
- A03p03360
- A03p03370
- A02p35580
- A05p12150
- C07p50130
- C03p49560
- A10p29250
- C02p08410
- C07p54070
- C02p20720
- A10p29260
- A03p47220
- A01p25900
- C03p09010
- C02p03190
- C09p69680
- C01p22810
- A03p07850
- A10p29270
- A03p27840
- A05p00180
- C04p62820
- A07p13930
- C08p04520
- A03p40720
- A01p10950
- A10p29300
- A03p32480
- C07p20480
- C01p45660
- A03p55790
- C04p15720
- C02p20700
- C02p08360
- A04p20090
- C09p03710
- A06p04050
- A06p46450
- C02p22990
- A02p38260
- C02p03180
- A02p12630
- C05p28510
- C03p21850
- A03p03350
- C03p09070
- A10p07910
- A03p51610
- A02p03540
- A03p28820
- C03p34840
- C04p63730
- A05p31050
- A04p26330
- C03p39560
- A07p37100
- C02p57580
- A09p36750

Identifier: 5
Child terms with annotated genes: Lipid metabolism > fatty acid biosynthesis (429); Lipid metabolism > glycerolipid biosynthesis (314); Lipid metabolism > galactolipid and sulfolipid biosynthesis (39); Lipid metabolism > sphingolipid biosynthesis (123); Lipid metabolism > phytosterol biosynthesis (143); Lipid metabolism > lipid A biosynthesis (16); Lipid metabolism > lipid degradation (350); Lipid metabolism > lipid trafficking (118); Lipid metabolism > lipid droplet-associated activities (126)
